MapMan bin: Cellular respiration > oxidative phosphorylation > cytochrome c oxidase complex > accessory assembly components > component COX16
Species: Oryza sativa ssp. japonica
Database: MapMan bin assignment (PLAZA 5.0)
Identifier: 2.4.5.2.4
Parent bin: Cellular respiration > oxidative phosphorylation > cytochrome c oxidase complex > accessory assembly components

Genes assigned to this bin (1):
- LOC4332489 (uncharacterized LOC4332489)
